Organism: Roseburia faecis. Proteins placed by automatic annotation (unreviewed entries).

Sub-pathway: L-tryptophan from chorismate
Step 1 of 5: anthranilate synthase (EC 4.1.3.27). Genes: trpE (M72_18741, A0A0M6X2D7)
  chorismate + L-glutamine = anthranilate + pyruvate + L-glutamate + H(+) [RHEA:21732]
Step 2 of 5: anthranilate phosphoribosyltransferase (EC 2.4.2.18). Genes: trpD (M72_18681, A0A0M6X006)
  N-(5-phospho-beta-D-ribosyl)anthranilate + diphosphate = 5-phospho-alpha-D-ribose 1-diphosphate + anthranilate [RHEA:11768]
Step 3 of 5: phosphoribosylanthranilate isomerase (EC 5.3.1.24). Genes: trpF (M72_18711, A0A0M6WZT1)
  N-(5-phospho-beta-D-ribosyl)anthranilate = 1-(2-carboxyphenylamino)-1-deoxy-D-ribulose 5-phosphate [RHEA:21540]
Step 4 of 5: indole-3-glycerol-phosphate synthase (EC 4.1.1.48). Genes: trpC (M72_18721, A0A0M6X268)
  1-(2-carboxyphenylamino)-1-deoxy-D-ribulose 5-phosphate + H(+) = (1S,2R)-1-C-(indol-3-yl)glycerol 3-phosphate + CO2 + H2O [RHEA:23476]
Step 5 of 5: tryptophan synthase (EC 4.2.1.20). Genes: trpB (M72_18701, A0A0M6WZS9), trpA (M72_18691, A0A0M6X078)
  (1S,2R)-1-C-(indol-3-yl)glycerol 3-phosphate + L-serine = D-glyceraldehyde 3-phosphate + L-tryptophan + H2O [RHEA:10532]

Pathway: L-tryptophan biosynthesis (amino-acid biosynthesis) in Roseburia faecis.
